RNA processing > pre-mRNA splicing > U6-associated LSm accessory ribonucleoprotein complex > component LSm3
Chenopodium quinoa, MapMan bin assignment (PLAZA 5.0)

Identifier: 16.2.3.3
Parent bin: RNA processing > pre-mRNA splicing > U6-associated LSm accessory ribonucleoprotein complex

Genes assigned to this bin (2):
- AUR62026713
- AUR62013577
